Roseitalea-porphyridii (paromita98/RECONSTRUCTION-OF-GENOME-SCALE-METABOLIC-MODEL): dopamine degradation
Organism: Roseitalea porphyridii
24 reactions and 16 genes.

1. 2,5-dioxopentanoate:NADP+ 5-oxidoreductase, EC 1.2.1.3, 1.1.1.70
   H2O + NADP + 2,5-Dioxopentanoate ⇌ 2 H+ + 2-Oxoglutarate + NADPH  (cytosol)
   Genes: NZ_CP036532_1_1265319_1264015 or NZ_CP036532_1_2038252_2039673 or NZ_CP036532_1_2249264_2247795 or NZ_CP036532_1_2904994_2906442 or NZ_CP036532_1_3110084_3108684 or NZ_CP036532_1_3247791_3246301 or NZ_CP036532_1_3283739_3282312 or NZ_CP036532_1_577726_579150 or NZ_CP036532_1_674118_675515 or NZ_CP036532_1_830655_829297

2. Acetaldehyde:NAD+ oxidoreductase, EC 1.2.1.3, 1.1.1.70
   H2O + NAD + Acetaldehyde → 2 H+ + NADH + Acetate  (cytosol)
   Genes: NZ_CP036532_1_1265328_1263973 or NZ_CP036532_1_2038273_2039709 or NZ_CP036532_1_2249264_2247795 or NZ_CP036532_1_2904994_2906442 or NZ_CP036532_1_3110084_3108684 or NZ_CP036532_1_3247791_3246301 or NZ_CP036532_1_3283718_3282306 or NZ_CP036532_1_577735_579153 or NZ_CP036532_1_674118_675515

3. 3-aminopropanal:NAD+ oxidoreductase, EC 1.2.1.3, 1.1.1.70
   2 H+ + NADH + beta-Alanine ⇌ H2O + NAD + 3-Aminopropanal  (cytosol)
   Genes: NZ_CP036532_1_1265328_1263973 or NZ_CP036532_1_2038273_2039709 or NZ_CP036532_1_2249264_2247795 or NZ_CP036532_1_2904994_2906442 or NZ_CP036532_1_3110084_3108684 or NZ_CP036532_1_3247791_3246301 or NZ_CP036532_1_3283718_3282306 or NZ_CP036532_1_577735_579153 or NZ_CP036532_1_674118_675515

4. D-Glyceraldehyde:NAD+ oxidoreductase, EC 1.2.1.3, 1.1.1.70
   H2O + NAD + D-Glyceraldehyde → 2 H+ + NADH + Glycerate  (cytosol)
   Genes: NZ_CP036532_1_1265319_1264015 or NZ_CP036532_1_2038252_2039673 or NZ_CP036532_1_2249264_2247795 or NZ_CP036532_1_2904994_2906442 or NZ_CP036532_1_3110084_3108684 or NZ_CP036532_1_3247791_3246301 or NZ_CP036532_1_3283739_3282312 or NZ_CP036532_1_577735_579153 or NZ_CP036532_1_674118_675515

5. 4-Aminobutyraldehyde:NAD+ oxidoreductase, EC 1.2.1.3, 1.1.1.70
   H2O + NADP + 4-Aminobutanal → 2 H+ + NADPH + GABA  (cytosol)
   Genes: NZ_CP036532_1_1265319_1264015 or NZ_CP036532_1_2038252_2039673 or NZ_CP036532_1_2249264_2247795 or NZ_CP036532_1_2904994_2906442 or NZ_CP036532_1_3110084_3108684 or NZ_CP036532_1_3247791_3246301 or NZ_CP036532_1_3283739_3282312 or NZ_CP036532_1_577735_579153 or NZ_CP036532_1_674118_675515

6. Tryptamine:oxygen oxidoreductase(deaminating)(flavin-containing), EC 1.4.3.22
   H2O + O2 + Tryptamine → H2O2 + NH3 + Indoleacetaldehyde  (cytosol)

7. Indole-3-acetaldehyde:NAD+ oxidoreductase, EC 1.2.1.3, 1.1.1.70
   H2O + NAD + Indoleacetaldehyde ⇌ 2 H+ + NADH + Indoleacetate  (cytosol)
   Genes: NZ_CP036532_1_1265319_1264015 or NZ_CP036532_1_2038252_2039673 or NZ_CP036532_1_2249264_2247795 or NZ_CP036532_1_2904994_2906442 or NZ_CP036532_1_3110084_3108684 or NZ_CP036532_1_3247791_3246301 or NZ_CP036532_1_3283739_3282312 or NZ_CP036532_1_577735_579153 or NZ_CP036532_1_674118_675515

8. 4-aminobutanal:NAD+ 1-oxidoreductase, EC 1.2.1.3, 1.1.1.70
   H2O + NAD + 4-Aminobutanal → 2 H+ + NADH + GABA  (cytosol)
   Genes: NZ_CP036532_1_1265319_1264015 or NZ_CP036532_1_2038252_2039673 or NZ_CP036532_1_2249264_2247795 or NZ_CP036532_1_2904994_2906442 or NZ_CP036532_1_3110084_3108684 or NZ_CP036532_1_3247791_3246301 or NZ_CP036532_1_3283739_3282312 or NZ_CP036532_1_577735_579153 or NZ_CP036532_1_674118_675515

9. 2-Propyn-1-al:NAD+ oxidoreductase, EC 1.2.1.3, 1.1.1.70
   H2O + NAD + 2-Propyn-1-al ⇌ 2 H+ + NADH + Propynoate  (cytosol)
   Genes: NZ_CP036532_1_1265319_1264015 or NZ_CP036532_1_2038252_2039673 or NZ_CP036532_1_2249264_2247795 or NZ_CP036532_1_2904994_2906442 or NZ_CP036532_1_3110084_3108684 or NZ_CP036532_1_3247791_3246301 or NZ_CP036532_1_3283739_3282312 or NZ_CP036532_1_577735_579153 or NZ_CP036532_1_674118_675515

10. D-Glucuronolactone:NAD+ oxidoreductase, EC 1.2.1.3, 1.1.1.70
   2 H2O + NAD + Glucurone → 3 H+ + NADH + D-Glucarate  (cytosol)
   Genes: NZ_CP036532_1_1265319_1264015 or NZ_CP036532_1_2038252_2039673 or NZ_CP036532_1_2249264_2247795 or NZ_CP036532_1_2904994_2906442 or NZ_CP036532_1_3110084_3108684 or NZ_CP036532_1_3247791_3246301 or NZ_CP036532_1_3283739_3282312 or NZ_CP036532_1_577735_579153 or NZ_CP036532_1_674118_675515

11. 4-Trimethylammoniobutanal:NAD+ 1-oxidoreductase, EC 1.2.1.47
   H2O + NAD + 4-Trimethylammoniobutanal ⇌ 2 H+ + NADH + gamma-butyrobetaine  (cytosol)
   Genes: NZ_CP036532_1_1265301_1263973 or NZ_CP036532_1_2038252_2039673 or NZ_CP036532_1_2249264_2247795 or NZ_CP036532_1_2904994_2906442 or NZ_CP036532_1_3110084_3108684 or NZ_CP036532_1_3247791_3246301 or NZ_CP036532_1_3283718_3282306 or NZ_CP036532_1_577735_579153 or NZ_CP036532_1_674118_675515 or NZ_CP036532_1_830646_829276

12. 3,4-Dihydroxyphenylacetaldehyde:NAD+ oxidoreductase, EC 1.2.1.3, 1.1.1.70
   H2O + NAD + Protocatechuatealdehyde ⇌ 2 H+ + NADH + Homoprotocatechuate  (cytosol)
   Genes: NZ_CP036532_1_1265328_1263973 or NZ_CP036532_1_2038273_2039709 or NZ_CP036532_1_2249264_2247795 or NZ_CP036532_1_2904994_2906442 or NZ_CP036532_1_3110084_3108684 or NZ_CP036532_1_3247791_3246301 or NZ_CP036532_1_3283739_3282312 or NZ_CP036532_1_577726_579150 or NZ_CP036532_1_674118_675515

13. (S)-Methylmalonate semialdehyde:NAD+ oxidoreductase, EC 1.2.1.3, 1.1.1.70
   H2O + NAD + 3-Oxo-2-methylpropanoate ⇌ 2 H+ + NADH + Methylmalonate  (cytosol)
   Genes: NZ_CP036532_1_1265319_1264015 or NZ_CP036532_1_2038252_2039673 or NZ_CP036532_1_2249264_2247795 or NZ_CP036532_1_2904994_2906442 or NZ_CP036532_1_3110084_3108684 or NZ_CP036532_1_3247791_3246301 or NZ_CP036532_1_3283739_3282312 or NZ_CP036532_1_577735_579153 or NZ_CP036532_1_674118_675515

14. Imidazole acetaldehyde:NAD+ oxidoreductase, EC 1.2.1.3, 1.1.1.70
   H2O + NAD + Imidazole acetaldehyde ⇌ 2 H+ + NADH + 4-Imidazoleacetate  (cytosol)
   Genes: NZ_CP036532_1_1265319_1264015 or NZ_CP036532_1_2038252_2039673 or NZ_CP036532_1_2249264_2247795 or NZ_CP036532_1_2904994_2906442 or NZ_CP036532_1_3110084_3108684 or NZ_CP036532_1_3247791_3246301 or NZ_CP036532_1_3283739_3282312 or NZ_CP036532_1_577735_579153 or NZ_CP036532_1_674118_675515

15. 3alpha,7alpha-Dihydroxy-5beta-cholestan-26-al:NAD+ oxidoreductase, EC 1.2.1.3, 1.1.1.70
   H2O + NAD + 3alpha,7alpha-Dihydroxy-5beta-cholestan-26-al ⇌ 2 H+ + NADH + 3alpha,7alpha-Dihydroxy-5beta-cholestanate  (cytosol)
   Genes: NZ_CP036532_1_1265319_1264015 or NZ_CP036532_1_2038252_2039673 or NZ_CP036532_1_2249264_2247795 or NZ_CP036532_1_2904994_2906442 or NZ_CP036532_1_3110084_3108684 or NZ_CP036532_1_3247791_3246301 or NZ_CP036532_1_3283739_3282312 or NZ_CP036532_1_577735_579153 or NZ_CP036532_1_674118_675515

16. 3,4-Dihydroxymandelaldehyde:NAD+ oxidoreductase, EC 1.2.1.3, 1.1.1.70
   H2O + NAD + 3,4-Dihydroxymandelaldehyde ⇌ 2 H+ + NADH + Dihydroxymandelic acid  (cytosol)
   Genes: NZ_CP036532_1_1265328_1263973 or NZ_CP036532_1_2038273_2039709 or NZ_CP036532_1_2249264_2247795 or NZ_CP036532_1_2904994_2906442 or NZ_CP036532_1_3110084_3108684 or NZ_CP036532_1_3247791_3246301 or NZ_CP036532_1_3283718_3282306 or NZ_CP036532_1_577735_579153 or NZ_CP036532_1_674118_675515

17. 3-Methoxy-4-hydroxyphenylglycolaldehyde:NAD+ oxidoreductase, EC 1.2.1.3, 1.1.1.70
   H2O + NAD + 3-Methoxy-4-hydroxyphenylglycolaldehyde ⇌ 2 H+ + NADH + Vanillylmandelic acid  (cytosol)
   Genes: NZ_CP036532_1_1265328_1263973 or NZ_CP036532_1_2038273_2039709 or NZ_CP036532_1_2249264_2247795 or NZ_CP036532_1_2904994_2906442 or NZ_CP036532_1_3110084_3108684 or NZ_CP036532_1_3247791_3246301 or NZ_CP036532_1_3283718_3282306 or NZ_CP036532_1_577735_579153 or NZ_CP036532_1_674118_675515

18. 5-Hydroxyindoleacetaldehyde:NAD+ oxidoreductase, EC 1.2.1.3, 1.1.1.70
   H2O + NAD + 5-Hydroxyindoleacetaldehyde ⇌ 2 H+ + NADH + 5-Hydroxyindoleacetate  (cytosol)
   Genes: NZ_CP036532_1_1265319_1264015 or NZ_CP036532_1_2038252_2039673 or NZ_CP036532_1_2249264_2247795 or NZ_CP036532_1_2904994_2906442 or NZ_CP036532_1_3110084_3108684 or NZ_CP036532_1_3247791_3246301 or NZ_CP036532_1_3283739_3282312 or NZ_CP036532_1_577735_579153 or NZ_CP036532_1_674118_675515

19. N4-Acetylaminobutanal:NAD+ oxidoreductase, EC 1.2.1.3, 1.1.1.70
   H2O + NAD + N4-Acetylaminobutanal ⇌ 2 H+ + NADH + 4-Acetamidobutanoate  (cytosol)
   Genes: NZ_CP036532_1_1265319_1264015 or NZ_CP036532_1_2038252_2039673 or NZ_CP036532_1_2249264_2247795 or NZ_CP036532_1_2904994_2906442 or NZ_CP036532_1_3110084_3108684 or NZ_CP036532_1_3247791_3246301 or NZ_CP036532_1_3283739_3282312 or NZ_CP036532_1_577735_579153 or NZ_CP036532_1_674118_675515

20. Chloroacetaldehyde:NAD+ oxidoreductase, EC 1.2.1.3, 1.1.1.70
   H2O + NAD + 2-Chloroethanal ⇌ 2 H+ + NADH + Chloroacetic acid  (cytosol)
   Genes: NZ_CP036532_1_1265319_1264015 or NZ_CP036532_1_2038252_2039673 or NZ_CP036532_1_2249264_2247795 or NZ_CP036532_1_2904994_2906442 or NZ_CP036532_1_3110084_3108684 or NZ_CP036532_1_3247791_3246301 or NZ_CP036532_1_3283739_3282312 or NZ_CP036532_1_577735_579153 or NZ_CP036532_1_674118_675515

21. Aldehyde:NAD+ oxidoreductase, EC 1.2.1.3, 1.1.1.70
   H2O + NAD + Perillaldehyde ⇌ 2 H+ + NADH + Perillic acid  (cytosol)
   Genes: NZ_CP036532_1_1265319_1264015 or NZ_CP036532_1_2038252_2039673 or NZ_CP036532_1_2249264_2247795 or NZ_CP036532_1_2904994_2906442 or NZ_CP036532_1_3110084_3108684 or NZ_CP036532_1_3247791_3246301 or NZ_CP036532_1_3283739_3282312 or NZ_CP036532_1_577735_579153 or NZ_CP036532_1_674118_675515

22. 1-octanal dehydrogenase (NAD+), EC 1.2.1.3, 1.1.1.70
   H2O + NAD + octanal ⇌ 2 H+ + NADH + octanoate  (cytosol)
   Genes: NZ_CP036532_1_1265319_1264015 or NZ_CP036532_1_2038252_2039673 or NZ_CP036532_1_2249264_2247795 or NZ_CP036532_1_2904994_2906442 or NZ_CP036532_1_3110084_3108684 or NZ_CP036532_1_3247791_3246301 or NZ_CP036532_1_3283739_3282312 or NZ_CP036532_1_577735_579153 or NZ_CP036532_1_674118_675515

23. fatty aldehyde dehydrogenase, EC 1.2.1.3, 1.1.1.70
   H2O + NAD + 1-Octanal ⇌ 2 H+ + NADH + octanoate  (cytosol)
   Genes: NZ_CP036532_1_1265319_1264015 or NZ_CP036532_1_2038252_2039673 or NZ_CP036532_1_2249264_2247795 or NZ_CP036532_1_2904994_2906442 or NZ_CP036532_1_3110084_3108684 or NZ_CP036532_1_3247791_3246301 or NZ_CP036532_1_3283739_3282312 or NZ_CP036532_1_577735_579153 or NZ_CP036532_1_674118_675515

24. 3-Butyn-1-al:NAD+ oxidoreductase, EC 1.2.1.3, 1.1.1.70
   H2O + NAD + 3-Butyn-1-al ⇌ 2 H+ + NADH + 3-Butynoate  (cytosol)
   Genes: NZ_CP036532_1_1265319_1264015 or NZ_CP036532_1_2038252_2039673 or NZ_CP036532_1_2249264_2247795 or NZ_CP036532_1_2904994_2906442 or NZ_CP036532_1_3110084_3108684 or NZ_CP036532_1_3247791_3246301 or NZ_CP036532_1_3283739_3282312 or NZ_CP036532_1_577735_579153 or NZ_CP036532_1_674118_675515

Genes: NZ_CP036532_1_1265319_1264015, NZ_CP036532_1_2038252_2039673, NZ_CP036532_1_2249264_2247795, NZ_CP036532_1_2904994_2906442, NZ_CP036532_1_3110084_3108684, NZ_CP036532_1_3247791_3246301, NZ_CP036532_1_3283739_3282312, NZ_CP036532_1_577726_579150, NZ_CP036532_1_674118_675515, NZ_CP036532_1_830655_829297, NZ_CP036532_1_1265328_1263973, NZ_CP036532_1_2038273_2039709, NZ_CP036532_1_3283718_3282306, NZ_CP036532_1_577735_579153, NZ_CP036532_1_1265301_1263973, NZ_CP036532_1_830646_829276